A KEGG organism pathway
Organism: Aristophania vespae (Prokaryotes > Bacteria > Alphaproteobacteria > Aristophania)
Derived from the reference map by orthology, which does not show that the pathway is active here.

Reaction sequence 1:
1. D-Glucose 1-phosphate => dTDP-glucose. dTTP + D-Glucose 1-phosphate <=> Diphosphate + dTDP-glucose (R02328, EC 2.7.7.24). Catalysed by glucose-1-phosphate thymidylyltransferase: rfbA (GT348_08445).
2. dTDP-glucose => dTDP-4-oxo-6-deoxy-D-glucose. dTDP-glucose <=> dTDP-4-oxo-6-deoxy-D-glucose + H2O (R06513, EC 4.2.1.46). Catalysed by dTDP-glucose 4,6-dehydratase: rfbB (GT348_08450).
3. dTDP-4-oxo-6-deoxy-D-glucose <=> dTDP-4-dehydro-beta-L-rhamnose (R06514, EC 5.1.3.13). Catalysed by dTDP-4-dehydrorhamnose 3,5-epimerase: rfbC (GT348_08440).
4. dTDP-4-dehydro-beta-L-rhamnose => dTDP-L-rhamnose. dTDP-L-rhamnose + NADP+ <=> dTDP-4-dehydro-beta-L-rhamnose + NADPH + H+ (R02777, EC 1.1.1.133). Catalysed by dTDP-4-dehydrorhamnose reductase: rfbD (GT348_08435).

Reaction sequence 2 (genes listed for only part of it):
1. Sedoheptulose 7-phosphate => D-glycero-beta-D-manno-Heptose 7-phosphate. Reaction R05645. No gene is listed for this step.
2. D-glycero-beta-D-manno-Heptose 7-phosphate => D-glycero-beta-D-manno-Heptose 1,7-bisphosphate. ATP + D-glycero-beta-D-manno-Heptose 7-phosphate <=> ADP + D-glycero-beta-D-manno-Heptose 1,7-bisphosphate (R05646, EC 2.7.1.167). Catalysed by D-beta-D-heptose 7-phosphate kinase / D-beta-D-heptose 1-phosphate adenosyltransferase: rfaE1 (GT348_05920).
3. D-glycero-beta-D-manno-Heptose 1,7-bisphosphate => D-glycero-beta-D-manno-Heptose 1-phosphate. D-glycero-beta-D-manno-Heptose 1,7-bisphosphate + H2O <=> D-glycero-beta-D-manno-Heptose 1-phosphate + Orthophosphate (R05647, EC 3.1.3.82). Catalysed by D-glycero-D-manno-heptose 1,7-bisphosphate phosphatase: GT348_05925.
4. D-glycero-beta-D-manno-Heptose 1-phosphate => ADP-D-glycero-beta-D-manno-heptose. ATP + D-glycero-beta-D-manno-Heptose 1-phosphate <=> Diphosphate + ADP-D-glycero-beta-D-manno-heptose (R05644, EC 2.7.7.70). Catalysed by D-beta-D-heptose 7-phosphate kinase / D-beta-D-heptose 1-phosphate adenosyltransferase: rfaE1.
5. ADP-D-glycero-beta-D-manno-heptose <=> ADP-L-glycero-beta-D-manno-heptose (R05176, EC 5.1.3.20). Catalysed by ADP-L-glycero-D-manno-heptose 6-epimerase: rfaD (GT348_00100), rfaD (GT348_08740).

Reaction sequence 3 (genes listed for only part of it):
1. D-Ribulose 5-phosphate <=> D-Arabinose 5-phosphate. D-Arabinose 5-phosphate <=> D-Ribulose 5-phosphate (R01530, EC 5.3.1.13). Catalysed by arabinose-5-phosphate isomerase: GT348_02905.
2. D-Arabinose 5-phosphate => 3-Deoxy-D-manno-octulosonate 8-phosphate. Reaction R03254. No gene is listed for this step.
3. 3-Deoxy-D-manno-octulosonate 8-phosphate => 3-Deoxy-D-manno-octulosonate. Reaction R03350. No gene is listed for this step.
4. 3-Deoxy-D-manno-octulosonate => CMP-3-deoxy-D-manno-octulosonate. CTP + 3-Deoxy-D-manno-octulosonate <=> Diphosphate + CMP-3-deoxy-D-manno-octulosonate (R03351, EC 2.7.7.38). Catalysed by 3-deoxy-manno-octulosonate cytidylyltransferase (CMP-KDO synthetase): GT348_03415.

Further reactions:
- UDP-2-acetamido-2-deoxy-alpha-D-ribo-hex-3-uluronate => UDP-2-acetamido-3-amino-2,3-dideoxy-alpha-D-glucuronate. UDP-2-acetamido-2-deoxy-alpha-D-ribo-hex-3-uluronate + L-Glutamate <=> UDP-2-acetamido-3-amino-2,3-dideoxy-alpha-D-glucuronate + 2-Oxoglutarate (R10141, EC 2.6.1.98). Catalysed by UDP-2-acetamido-2-deoxy-ribo-hexuluronate aminotransferase: GT348_03210.
- D-glycero-alpha-D-manno-Heptose 1,7-bisphosphate => D-glycero-alpha-D-manno-Heptose 1-phosphate. D-glycero-alpha-D-manno-Heptose 1,7-bisphosphate + H2O <=> D-glycero-alpha-D-manno-Heptose 1-phosphate + Orthophosphate (R09771, EC 3.1.3.83). Catalysed by D-glycero-D-manno-heptose 1,7-bisphosphate phosphatase: GT348_05925.
- D-Mannose 1-phosphate <=> GDP-mannose. GTP + D-Mannose 1-phosphate <=> Diphosphate + GDP-mannose (R00885, EC 2.7.7.13). Catalysed by mannose-1-phosphate guanylyltransferase / mannose-6-phosphate isomerase: GT348_01505.
- D-Glucose 1-phosphate <=> UDP-glucose. UTP + D-Glucose 1-phosphate <=> Diphosphate + UDP-glucose (R00289, EC 2.7.7.9). Catalysed by UTP--glucose-1-phosphate uridylyltransferase: GT348_01875, GT348_04855.
- N-Acetyl-alpha-D-glucosamine 1-phosphate => UDP-N-acetyl-alpha-D-glucosamine. UTP + N-Acetyl-alpha-D-glucosamine 1-phosphate <=> Diphosphate + UDP-N-acetyl-alpha-D-glucosamine (R00416, EC 2.7.7.23). Catalysed by bifunctional UDP-N-acetylglucosamine pyrophosphorylase / glucosamine-1-phosphate N-acetyltransferase: glmU (GT348_04220).

Compounds on the reference map, across all species:
UDP-glucose; UDP-N-acetyl-alpha-D-glucosamine; UDP-alpha-D-galactose; D-Fructose 6-phosphate; GDP-mannose; D-Glucose 1-phosphate; CMP-N-acetylneuraminate; UDP-glucuronate; UDP-N-acetyl-D-galactosamine; N-Acetylneuraminate; D-Mannose 6-phosphate; GDP-L-fucose; CDP-glucose; UDP-D-galacturonate; D-Mannose 1-phosphate; N-Acetyl-D-mannosamine; dTDP-4-dehydro-beta-L-rhamnose; dTDP-glucose; UDP-N-acetyl-D-mannosamine; CDP-4-dehydro-6-deoxy-D-glucose; GDP-4-dehydro-6-deoxy-D-mannose; CDP-abequose; UDP-L-iduronate; GDP-6-deoxy-D-talose; GDP-6-deoxy-D-mannose; dTDP-6-deoxy-beta-L-talose; dTDP-L-rhamnose; CDP-3,6-dideoxy-D-glucose; CDP-3,6-dideoxy-D-mannose; UDP-alpha-D-galactofuranose; dTDP-4-amino-4,6-dideoxy-D-glucose; CDP-4-dehydro-3,6-dideoxy-D-glucose; dTDP-4-amino-4,6-dideoxy-D-galactose; N-Acetyl-alpha-D-glucosamine 1-phosphate; UDP-N-acetyl-2-amino-2-deoxy-D-glucuronate; UDP-2-acetamido-4-dehydro-2,6-dideoxyglucose; UDP-2-acetamido-4-amino-2,4,6-trideoxy-alpha-D-glucose; dTDP-4-acetamido-4,6-dideoxy-D-glucose; UDP-N-acetyl-D-mannosaminouronate; dTDP-D-fucose; dTDP-4-oxo-6-deoxy-D-glucose; dTDP-3-oxo-6-deoxy-D-glucose; dTDP-3-amino-3,6-dideoxy-D-glucose; UDP-N-acetyl-D-galactosaminuronic acid; CDP-4-dehydro-3,6-dideoxy-D-glucose epimer; CDP-ascarylose; UDP-2,3-diacetamido-2,3-dideoxy-alpha-D-glucuronate; UDP-2,3-diacetamido-2,3-dideoxy-alpha-D-mannuronate; UDP-2-acetamido-2,6-dideoxy-beta-L-arabino-hexos-4-ulose; dTDP-3-amino-3,6-dideoxy-alpha-D-galactopyranose; dTDP-3-dehydro-6-deoxy-alpha-D-galactopyranose; UDP-4-amino-4,6-dideoxy-N-acetyl-beta-L-altrosamine; UDP-2,4-bis(acetamido)-2,4,6-trideoxy-beta-L-altropyranose; 2,4-Bis(acetamido)-2,4,6-trideoxy-beta-L-altropyranose; Pseudaminic acid; CMP-pseudaminic acid; dTDP-3-acetamido-3,6-dideoxy-alpha-D-galactopyranose; UDP-2-acetamido-3-amino-2,3-dideoxy-alpha-D-glucuronate; UDP-2-acetamido-2-deoxy-alpha-D-ribo-hex-3-uluronate; dTDP-4-acetamido-4,6-dideoxy-alpha-D-galactose; GDP-4-dehydro-3,6-dideoxy-alpha-D-mannose; GDP-beta-L-colitose; GDP-4-amino-4,6-dideoxy-alpha-D-mannose; GDP-4-acetamido-4,6-dideoxy-alpha-D-mannose; dTDP-alpha-D-fucofuranose; UDP-2-acetamido-2,6-dideoxy-beta-L-talose; UDP-2-acetamido-2,6-dideoxy-beta-L-lyxo-4-hexulose; UDP-N-acetyl-beta-L-fucosamine; UDP-2-acetamido-2-deoxy-alpha-D-galacturonamide; UDP-2,3-dideoxy-2-acetamido-3-acetamidino-alpha-D-mannuronic acid; UDP-2-acetamido-4-(D-alanylamino)-2,4,6-trideoxy-alpha-D-glucopyranose; UDP-2-acetamido-4-(D-alanylamino)-2,4,6-trideoxy-alpha-D-mannopyranose; 2-Acetamido-4-(D-alanylamino)-2,4,6-trideoxy-D-mannopyranose; 5-N-Acetyl-7-N-(D-alanyl)-legionaminic acid; CMP-5-N-acetyl-7-N-(D-alanyl)-legionaminic acid; UDP-2,4-diacetamido-2,4,6-trideoxy-beta-L-idose; UDP-2,4-diacetamido-2,4,6-trideoxy-beta-L-gulose; 2,4-Diacetamido-2,4,6-trideoxy-beta-L-gulose; 5,7-Diacetamido-3,5,7,9-tetradeoxy-L-glycero-D-galacto-non-2-ulosonic acid; CMP-5,7-diacetamido-3,5,7,9-tetradeoxy-L-glycero-D-galacto-non-2-ulosonic acid; dTDP-3-acetamido-3,6-dideoxy-alpha-D-glucose; UDP-2-acetamido-2,6-dideoxy-beta-L-mannose; UDP-2-acetamido-2,6-dideoxy-beta-L-glucose; UDP-2-acetamido-2,6-dideoxy-alpha-D-galactose; UDP-2-acetamido-2,6-dideoxy-alpha-D-glucose; UDP-2,6-dideoxy-2-acetamidino-beta-L-galactose; UDP-4-amino-4,6-dideoxy-N-acetyl-beta-L-idosamine; GDP-N-formyl-alpha-D-perosamine; UDP-2-acetamido-4-amino-2,4,6-trideoxy-D-galactose; UDP-2-acetamido-2-deoxy-L-altruronic acid

This pathway is O-Antigen nucleotide sugar biosynthesis - Aristophania vespae.
KEGG pathway bomb00541
Class: Metabolism > Glycan biosynthesis and metabolism

The O-antigen is a repetitive glycan polymer with a repeat unit of two to six sugar residues, and comprises the outermost and immunogenic domain of the lipopolysaccharide (map00540). Most of the sugar residues are derived from nucleotide sugars and the genes for their biosynthesis seem to be well conserved among Gram-negative bacterial species. They include UDP-sugars synthesized from Glc-1P via UDP-Glc or from GlcNAc-1P via UDP-GlcNAc, GDP-sugars synthesized from Fru-6P via GDP-Man, and dTDP-sugars and CDP-sugars synthesized from Glc-1P via dTDP-Glc and CDP-Glc, respectively. CMP-sugars are also synthesized from UDP-GlcNAc. The O-antigen nucleotide sugar biosynthesis genes often form gene clusters with glycosyltransferase genes and other processing genes such as for translocation and polymerization.

Modules complete in this genome:
- dTDP-L-Rha biosynthesis, Glc-1P => dTDP-L-Rha (M00793)

Related pathways:
- Amino sugar and nucleotide sugar metabolism
